Purine metabolism - Vagococcus coleopterorum
KEGG pathway vah00230
Organism: Vagococcus coleopterorum (Prokaryotes > Bacteria > Bacilli > Vagococcus)
Derived from the reference map by orthology, which does not show that the pathway is active here.
Only part of this genome's gene assignments is listed here.
Class: Metabolism > Nucleotide metabolism

Guanine ribonucleotide biosynthesis, IMP => GDP,GTP (module M00050, partly present)
Step 1: IMP => Xanthosine 5'-phosphate. IMP + NAD+ + H2O <=> Xanthosine 5'-phosphate + NADH + H+ (R01130, EC 1.1.1.205). Catalysed by IMP dehydrogenase: guaB (G7081_02285).
Step 2: Xanthosine 5'-phosphate => GMP. ATP + Xanthosine 5'-phosphate + Ammonia <=> AMP + Diphosphate + GMP (R01230, EC 6.3.5.2). Catalysed by GMP synthase (glutamine-hydrolysing): guaA (G7081_01410). Alternatively: ATP + Xanthosine 5'-phosphate + L-Glutamine + H2O <=> AMP + Diphosphate + GMP + L-Glutamate (R01231, EC 6.3.5.2). Catalysed by GMP synthase (glutamine-hydrolysing): guaA.
Step 3: GMP <=> GDP. ATP + GMP <=> ADP + GDP (R00332, EC 2.7.4.8). Catalysed by guanylate kinase: gmk (G7081_03150).
Step 4: GDP <=> GTP. Reaction R00330.

Adenine ribonucleotide biosynthesis, IMP => ADP,ATP (module M00049, partly present)
Step 1: IMP => N6-(1,2-Dicarboxyethyl)-AMP. GTP + IMP + L-Aspartate <=> GDP + Orthophosphate + N6-(1,2-Dicarboxyethyl)-AMP (R01135, EC 6.3.4.4). Catalysed by adenylosuccinate synthase: G7081_02160.
Step 2: N6-(1,2-Dicarboxyethyl)-AMP => AMP. N6-(1,2-Dicarboxyethyl)-AMP <=> Fumarate + AMP (R01083, EC 4.3.2.2). Catalysed by adenylosuccinate lyase: purB (G7081_07500).
Step 3: AMP <=> ADP. ATP + AMP <=> 2 ADP (R00127, EC 2.7.4.3). Catalysed by adenylate kinase: G7081_01910.
Step 4: ADP <=> ATP. Reaction R00331.

Further reactions
- Aminoimidazole ribotide => 5-Carboxyamino-1-(5-phospho-D-ribosyl)imidazole. ATP + Aminoimidazole ribotide + HCO3- <=> ADP + Orthophosphate + 5-Carboxyamino-1-(5-phospho-D-ribosyl)imidazole (R07404, EC 6.3.4.18). Catalysed by 5-(carboxyamino)imidazole ribonucleotide synthase: G7081_07505.
- 1-(5'-Phosphoribosyl)-5-amino-4-(N-succinocarboxamide)-imidazole <=> 1-(5'-Phosphoribosyl)-5-amino-4-imidazolecarboxamide. 1-(5'-Phosphoribosyl)-5-amino-4-(N-succinocarboxamide)-imidazole <=> Fumarate + 1-(5'-Phosphoribosyl)-5-amino-4-imidazolecarboxamide (R04559, EC 4.3.2.2). Catalysed by adenylosuccinate lyase: purB.
- Adenosine => Inosine. Adenosine + H2O <=> Inosine + Ammonia (R01560, EC 3.5.4.4). Catalysed by adenosine deaminase: G7081_01635.
- Inosine <=> Hypoxanthine. Inosine + Orthophosphate <=> Hypoxanthine + alpha-D-Ribose 1-phosphate (R01863, EC 2.4.2.1). Catalysed by purine-nucleoside phosphorylase: G7081_02070; purine-nucleoside phosphorylase: deoD (G7081_02065).
- Guanosine <=> Guanine. Guanosine + Orthophosphate <=> Guanine + alpha-D-Ribose 1-phosphate (R02147, EC 2.4.2.1). Catalysed by purine-nucleoside phosphorylase: G7081_02070; purine-nucleoside phosphorylase: deoD.
- D-Ribose 5-phosphate => 5-Phospho-alpha-D-ribose 1-diphosphate. ATP + D-Ribose 5-phosphate <=> AMP + 5-Phospho-alpha-D-ribose 1-diphosphate (R01049, EC 2.7.6.1). Catalysed by ribose-phosphate pyrophosphokinase: G7081_01760.
- 1-(5'-Phosphoribosyl)-5-amino-4-imidazolecarboxamide <=> 5-Amino-4-imidazolecarboxyamide. 1-(5'-Phosphoribosyl)-5-amino-4-imidazolecarboxamide + Diphosphate <=> 5-Amino-4-imidazolecarboxyamide + 5-Phospho-alpha-D-ribose 1-diphosphate (R04378, EC 2.4.2.7). Catalysed by adenine phosphoribosyltransferase: G7081_04985.
- Hypoxanthine => IMP. IMP + Diphosphate <=> Hypoxanthine + 5-Phospho-alpha-D-ribose 1-diphosphate (R01132, EC 2.4.2.8). Catalysed by hypoxanthine phosphoribosyltransferase: hpt (G7081_02565).
- Adenine <=> Deoxyadenosine. Deoxyadenosine + Orthophosphate <=> Adenine + 2-Deoxy-D-ribose 1-phosphate (R02557, EC 2.4.2.1). Catalysed by purine-nucleoside phosphorylase: G7081_02070; purine-nucleoside phosphorylase: deoD.
- dAMP <=> dADP. ATP + dAMP <=> ADP + dADP (R01547, EC 2.7.4.3). Catalysed by adenylate kinase: G7081_01910.
- Deoxyadenosine => Deoxyinosine. Deoxyadenosine + H2O <=> Deoxyinosine + Ammonia (R02556, EC 3.5.4.4). Catalysed by adenosine deaminase: G7081_01635.
- Deoxyinosine <=> Hypoxanthine. Deoxyinosine + Orthophosphate <=> Hypoxanthine + 2-Deoxy-D-ribose 1-phosphate (R02748, EC 2.4.2.1). Catalysed by purine-nucleoside phosphorylase: G7081_02070; purine-nucleoside phosphorylase: deoD.
- AMP <=> Adenine. AMP + Diphosphate <=> Adenine + 5-Phospho-alpha-D-ribose 1-diphosphate (R00190, EC 2.4.2.7). Catalysed by adenine phosphoribosyltransferase: G7081_04985.
- Inosine => Hypoxanthine. Inosine + H2O <=> Hypoxanthine + D-Ribose (R01770, EC 3.2.2.2). Catalysed by inosine/uridine nucleosidase: G7081_06915.
- Adenosine <=> Adenine. Adenosine + Orthophosphate <=> Adenine + alpha-D-Ribose 1-phosphate (R01561, EC 2.4.2.1). Catalysed by purine-nucleoside phosphorylase: G7081_02070; purine-nucleoside phosphorylase: deoD.
- Xanthine => Xanthosine 5'-phosphate. Xanthosine 5'-phosphate + Diphosphate <=> Xanthine + 5-Phospho-alpha-D-ribose 1-diphosphate (R02142, EC 2.4.2.8). Catalysed by hypoxanthine phosphoribosyltransferase: hpt.
- Xanthosine <=> Xanthine. Xanthosine + Orthophosphate <=> Xanthine + alpha-D-Ribose 1-phosphate (R02297, EC 2.4.2.1). Catalysed by purine-nucleoside phosphorylase: G7081_02070; purine-nucleoside phosphorylase: deoD.
- P1,P4-Bis(5'-adenosyl)tetraphosphate => ADP. P1,P4-Bis(5'-adenosyl)tetraphosphate + H2O <=> 2 ADP (R00125, EC 3.6.1.41). Catalysed by bis(5'-nucleosyl)-tetraphosphatase (symmetrical): G7081_04530.
- ADP => dADP. dADP + Thioredoxin disulfide + H2O <=> Thioredoxin + ADP (R02017, EC 1.17.4.1). Catalysed by ribonucleoside-diphosphate reductase alpha chain: nrdE (G7081_01060); ribonucleoside-diphosphate reductase beta chain: nrdF (G7081_01065).
- ATP => dATP. ATP + Formate <=> dATP + CO2 + H2O (R11634, EC 1.1.98.6). Catalysed by ribonucleoside-triphosphate reductase (formate): nrdD (G7081_01145).
- Guanine => GMP. GMP + Diphosphate <=> Guanine + 5-Phospho-alpha-D-ribose 1-diphosphate (R01229, EC 2.4.2.8). Catalysed by hypoxanthine phosphoribosyltransferase: hpt.
- GDP => dGDP. dGDP + Thioredoxin disulfide + H2O <=> GDP + Thioredoxin (R02019, EC 1.17.4.1). Catalysed by ribonucleoside-diphosphate reductase alpha chain: nrdE; ribonucleoside-diphosphate reductase beta chain: nrdF.
- dGMP <=> dGDP. ATP + dGMP <=> ADP + dGDP (R02090, EC 2.7.4.8). Catalysed by guanylate kinase: gmk.
- N6-Succino-2-amino-2'-deoxyadenylate => dZMP. N6-Succino-2-amino-2'-deoxyadenylate <=> dZMP + Fumarate (R12851, EC 4.3.2.2). Catalysed by adenylosuccinate lyase: purB.
- dZMP => dZDP. dZMP + ATP <=> dZDP + ADP (R12852, EC 2.7.4.8). Catalysed by guanylate kinase: gmk.
- Deoxyguanosine <=> Guanine. Deoxyguanosine + Orthophosphate <=> Guanine + 2-Deoxy-D-ribose 1-phosphate (R01969, EC 2.4.2.1). Catalysed by purine-nucleoside phosphorylase: G7081_02070; purine-nucleoside phosphorylase: deoD.
- GTP => Guanosine 3'-diphosphate 5'-triphosphate. ATP + GTP <=> AMP + Guanosine 3'-diphosphate 5'-triphosphate (R00429, EC 2.7.6.5). Catalysed by GTP diphosphokinase / guanosine-3',5'-bis(diphosphate) 3'-diphosphatase: G7081_02970; GTP pyrophosphokinase: G7081_00810.
- Guanosine 3',5'-bis(diphosphate) <=> GDP. Guanosine 3',5'-bis(diphosphate) + H2O <=> GDP + Diphosphate (R00336, EC 3.1.7.2). Catalysed by GTP diphosphokinase / guanosine-3',5'-bis(diphosphate) 3'-diphosphatase: G7081_02970.
- GTP => dGTP. GTP + Formate <=> dGTP + CO2 + H2O (R11633, EC 1.1.98.6). Catalysed by ribonucleoside-triphosphate reductase (formate): nrdD.
- ADP-ribose => D-Ribose 5-phosphate. ADP-ribose + H2O <=> AMP + D-Ribose 5-phosphate (R01054, EC 3.6.1.13, 3.6.1.-). Catalysed by ADP-ribose diphosphatase: G7081_03315.
- alpha-D-Ribose 1-phosphate <=> D-Ribose 5-phosphate (R01057, EC 5.4.2.2, 5.4.2.7). Catalysed by phosphoglucomutase: G7081_03575; phosphopentomutase: deoB (G7081_02075).
- 2',3'-Cyclic AMP => 3'-AMP. 2',3'-Cyclic AMP + H2O <=> 3'-AMP (R03537, EC 3.1.4.16). Catalysed by 2',3'-cyclic-nucleotide 2'-phosphodiesterase: G7081_01715.
- 2',3'-Cyclic GMP => Guanosine 3'-phosphate. 2',3'-Cyclic GMP + H2O <=> Guanosine 3'-phosphate (R05135, EC 3.1.4.16). Catalysed by 2',3'-cyclic-nucleotide 2'-phosphodiesterase: G7081_01715.

Modules complete in this genome
- PRPP biosynthesis, ribose-5P => PRPP (M00005)
